One subsystem of AGORA2 Carnobacterium maltaricum ATCC 35586, a genome-scale metabolic model of Carnobacterium maltaricum ATCC 35586, version 2.01: 23 reactions and 17 genes.
Reactions are grouped by the subsystem they have in other AGORA2 strains.

1. Carbamoyl-Phosphate Synthase (Glutamine-Hydrolysing), EC 6.3.5.5
   2 ATP + L-glutamine + H2O + Bicarbonate -> 2 ADP + Carbamoyl phosphate + L-glutamate + 2 H+ + phosphate  (cytoplasm)
   Genes: KQG_RS0113635 and KQG_RS0113630

2. aspartate carbamoyltransferase, EC 2.1.3.2
   L-aspartate + Carbamoyl phosphate -> N-Carbamoyl-L-aspartate + H+ + phosphate  (cytoplasm)
   Genes: KQG_RS0113620

3. Dihydroorotase, EC 3.5.2.3
   (S)-dihydroorotate + H2O <-> N-Carbamoyl-L-aspartate + H+  (cytoplasm)
   Genes: KQG_RS0113625

4. CTP Synthase (Glutamine), EC 6.3.4.2
   ATP + L-glutamine + H2O + UTP -> ADP + CTP + L-glutamate + 2 H+ + phosphate  (cytoplasm)
   Genes: KQG_RS0105765

5. dihydoorotic acid dehydrogenase (quinone8), EC 1.3.5.2
   (S)-dihydroorotate + Ubiquinone-8 -> Orotate + Ubiquinol-8  (cytoplasm)
   Genes: KQG_RS0113645 and KQG_RS0113640

6. Orotidine-5-phosphate pyrophosphate phosphoribosyltransferase, EC 2.4.2.10
   Orotate + 5-Phospho-alpha-D-ribose 1-diphosphate -> Orotidine 5-phosphate + Diphosphate  (cytoplasm)
   Genes: KQG_RS0113655

7. Orotidine-5-Phosphate Decarboxylase, EC 4.1.1.23
   H+ + Orotidine 5-phosphate -> CO2 + UMP  (cytoplasm)
   Genes: KQG_RS0113650

8. dihydroorotic acid (menaquinone-8), EC 1.3.5.2
   (S)-dihydroorotate + Menaquinone 8 -> Menaquinol 8 + Orotate  (cytoplasm)
   Genes: KQG_RS0113640 and KQG_RS0113645

9. Uridine Kinase (ATP:Uridine), EC 2.7.1.213, 2.7.1.48
   ATP + Uridine -> ADP + H+ + UMP  (cytoplasm)
   Genes: KQG_RS0103390

10. cytidine kinase (dCTP:Cytidine), EC 2.7.1.48
   Cytidine + dCTP -> CMP + dCDP + H+  (cytoplasm)
   Genes: KQG_RS0103390

11. cytidine kinase (dUTP:Cytidine), EC 2.7.1.48
   Cytidine + dUTP -> CMP + dUDP + H+  (cytoplasm)
   Genes: KQG_RS0103390

12. cytidine kinase (dATP:Cytidine), EC 2.7.1.48
   Cytidine + dATP -> CMP + dADP + H+  (cytoplasm)
   Genes: KQG_RS0103390

13. cytidine kinase (dGTP:Cytidine), EC 2.7.1.48
   Cytidine + dGTP -> CMP + dGDP + H+  (cytoplasm)
   Genes: KQG_RS0103390

14. cytidine kinase (dTTP:Cytidine), EC 2.7.1.48
   Cytidine + dTTP -> CMP + dTDP + H+  (cytoplasm)
   Genes: KQG_RS0103390

15. uridine kinase (GTP:Uridine), EC 2.7.1.48
   GTP + Uridine -> GDP + H+ + UMP  (cytoplasm)
   Genes: KQG_RS0103390

16. uridine kinase (ITP:Uridine), EC 2.7.1.48
   ITP(3-) + Uridine -> H+ + IDP(3-) + UMP  (cytoplasm)
   Genes: KQG_RS0103390

17. uridine kinase (UTP:Uridine), EC 2.7.1.48
   Uridine + UTP -> H+ + UDP + UMP  (cytoplasm)
   Genes: KQG_RS0103390

18. uridine kinase (dCTP:Uridine), EC 2.7.1.48
   dCTP + Uridine -> dCDP + H+ + UMP  (cytoplasm)
   Genes: KQG_RS0103390

19. uridine kinase (dUTP:Uridine), EC 2.7.1.48
   dUTP + Uridine -> dUDP + H+ + UMP  (cytoplasm)
   Genes: KQG_RS0103390

20. uridine kinase (dATP:Uridine), EC 2.7.1.48
   dATP + Uridine -> dADP + H+ + UMP  (cytoplasm)
   Genes: KQG_RS0103390

21. uridine kinase (dGTP:Uridine), EC 2.7.1.48
   dGTP + Uridine -> dGDP + H+ + UMP  (cytoplasm)
   Genes: KQG_RS0103390

22. uridine kinase (dTTP:Uridine), EC 2.7.1.48
   dTTP + Uridine -> dTDP + H+ + UMP  (cytoplasm)
   Genes: KQG_RS0103390

23. yUMP synthetase, EC 4.2.1.70
   alpha-D-Ribose 5-phosphate + uracil <-> H2O + Pseudouridine 5-phosphate  (cytoplasm)
   Genes: ((KQG_RS0108155 or KQG_RS0104980) and KQG_RS0111370) or unknown genes and (KQG_RS0114625 or KQG_RS0101445) and KQG_RS0101820 and KQG_RS0113605)

Subsystem: Pyrimidine synthesis